One subsystem of Aliivibrio_finisterrensis_MAG_01_testmultiplegenomes (TheMEMOLab/SalmonMicrobialGenomeAtlas_SMGA), a genome-scale metabolic model of Aliivibrio finisterrensis: 10 reactions and 10 genes.
The model file names no subsystems; reactions are grouped by the subsystem or pathway that their identifiers have in BiGG, VMH, KEGG or MetaCyc, so a group may be only a fragment of its pathway.

- Alpha-D-Ribose 1-phosphate ⇌ Alpha-D-Ribose 5-phosphate in the cytosol. D Ribose 1 5 phosphomutase (EC 5.4.2.2, 5.4.2.7), encoded by Aliivibrio_finisterrensis_MAG_01__testmultiplegenomes.RAST.CDS.926.
- ATP + Alpha-D-Ribose 5-phosphate ⇌ H+ + AMP + 5-Phospho-alpha-D-ribose 1-diphosphate in the cytosol. ATP D ribose 5 phosphate diphosphotransferase (EC 2.7.6.1), encoded by Aliivibrio_finisterrensis_MAG_01__testmultiplegenomes.RAST.CDS.557.
- Alpha-D-Ribose 5-phosphate ⇌ D-Ribulose 5-phosphate in the cytosol. D ribose 5 phosphate aldose ketose isomerase (EC 5.3.1.6), encoded by Aliivibrio_finisterrensis_MAG_01__testmultiplegenomes.RAST.CDS.216.
- D-Ribulose 5-phosphate ⇌ D-Xylulose 5-phosphate in the cytosol. D Ribulose 5 phosphate 3 epimerase (EC 5.1.3.1), encoded by Aliivibrio_finisterrensis_MAG_01__testmultiplegenomes.RAST.CDS.1406.
- Glyceraldehyde 3-phosphate + Sedoheptulose 7-phosphate ⇌ Alpha-D-Ribose 5-phosphate + D-Xylulose 5-phosphate in the cytosol. Sedoheptulose 7 phosphate D glyceraldehyde 3 phosphate glycolaldehyde transferase (EC 2.2.1.1), encoded by Aliivibrio_finisterrensis_MAG_01__testmultiplegenomes.RAST.CDS.1039 or Aliivibrio_finisterrensis_MAG_01__testmultiplegenomes.RAST.CDS.938.
- NADP+ + 6-Phospho-D-gluconate → CO2 + NADPH + D-Ribulose 5-phosphate in the cytosol. 6 phospho D gluconate NADP plus 2 oxidoreductase decarboxylating (EC 1.1.1.351, 1.1.1.44), encoded by Aliivibrio_finisterrensis_MAG_01__testmultiplegenomes.RAST.CDS.1347 or Aliivibrio_finisterrensis_MAG_01__testmultiplegenomes.RAST.CDS.1347.
- 2-Deoxy-D-ribose 1-phosphate ⇌ 2-Deoxy-D-ribose 5-phosphate in the cytosol. 2 deoxy D ribose 1 phosphate 1 5 phosphomutase (EC 5.4.2.7), encoded by Aliivibrio_finisterrensis_MAG_01__testmultiplegenomes.RAST.CDS.926.
- 2-Deoxy-D-ribose 5-phosphate ⇌ Acetaldehyde + Glyceraldehyde 3-phosphate in the cytosol. 2 deoxy D ribose 5 phosphate acetaldehyde lyase D glyceraldehyde 3 phosphate forming (EC 4.1.2.4), encoded by Aliivibrio_finisterrensis_MAG_01__testmultiplegenomes.RAST.CDS.928.
- Glyceraldehyde 3-phosphate + Sedoheptulose 7-phosphate ⇌ D-Fructose 6-phosphate + D-Erythrose 4-phosphate in the cytosol. sedoheptulose 7 phosphate D glyceraldehyde 3 phosphate glyceronetransferase (EC 2.2.1.2), encoded by Aliivibrio_finisterrensis_MAG_01__testmultiplegenomes.RAST.CDS.1038.
- 2-Dehydro-3-deoxy-D-gluconate 6-phosphate → Pyruvate + Glyceraldehyde 3-phosphate in the cytosol. 2 dehydro 3 deoxy D gluconate 6 phosphate D glyceraldehyde 3 phosphate lyase (EC 4.1.2.-, 4.1.2.14), encoded by Aliivibrio_finisterrensis_MAG_01__testmultiplegenomes.RAST.CDS.430.

Subsystem: Pentose phosphate pathway